A KEGG organism pathway
Organism: Gordonia jinghuaiqii (Prokaryotes > Bacteria > Actinomycetota > Gordonia)
Derived from the reference map by orthology, which does not show that the pathway is active here.

Reaction sequence 1:
1. D-Glucose 1-phosphate => dTDP-glucose. dTTP + D-Glucose 1-phosphate <=> Diphosphate + dTDP-glucose (R02328, EC 2.7.7.24). Catalysed by glucose-1-phosphate thymidylyltransferase: rfbA (H1R19_02455).
2. dTDP-glucose => dTDP-4-oxo-6-deoxy-D-glucose. dTDP-glucose <=> dTDP-4-oxo-6-deoxy-D-glucose + H2O (R06513, EC 4.2.1.46). Catalysed by dTDP-glucose 4,6-dehydratase: rfbB (H1R19_02450).
3. dTDP-4-oxo-6-deoxy-D-glucose <=> dTDP-4-dehydro-beta-L-rhamnose (R06514, EC 5.1.3.13). Catalysed by dTDP-4-dehydrorhamnose 3,5-epimerase: H1R19_02460.
4. dTDP-4-dehydro-beta-L-rhamnose => dTDP-L-rhamnose. dTDP-L-rhamnose + NADP+ <=> dTDP-4-dehydro-beta-L-rhamnose + NADPH + H+ (R02777, EC 1.1.1.133). Catalysed by dTDP-4-dehydrorhamnose reductase: rfbD (H1R19_09000).

Name of this pathway: Polyketide sugar unit biosynthesis - Gordonia jinghuaiqii
KEGG pathway gji00523
Class: Metabolism > Metabolism of terpenoids and polyketides

Modules complete in this genome:
* dTDP-L-Rha biosynthesis, Glc-1P => dTDP-L-Rha (M00793)
